Path2Models BMID000000140829: Cysteine and methionine metabolism
Organism: Borrelia garinii (strain PBi)
6 reactions and 6 genes.
The model assigns no subsystems; reactions are grouped by the KEGG pathway of their KEGG reaction, so a group may be only a fragment of its pathway. Arrows are two-way because the pipeline did not curate directions.

- adenine + 5-S-methyl-5-thio-alpha-D-ribofuranose <-> 5'-S-methyl-5'-thioadenosine + H2O in the intracellular. Methylthioadenosine methylthioribohydrolase (EC 3.2.2.16, 3.2.2.9), encoded by BG_RS01820 [BG0374] or BG_RS02925 [BG0601]. KEGG R01401.
- H2O + ATP + L-methionine zwitterion <-> diphosphate(3-) + S-adenosyl-L-methionine + phosphate in the intracellular. ATP:L-methionine S-adenosyltransferase (EC 2.5.1.6), encoded by metK [BG0375] or MetaCyc_BG0375_MONOMER. KEGG R00177.
- H(+) + NADH(2-) + 3-mercaptopyruvate <-> NAD(+) + 3-Mercaptolactate in the intracellular. 3-Mercaptolactate:NAD+ oxidoreductase (EC 1.1.1.27), encoded by BG_RS00420 [BG0088]. KEGG R03104.
- L-methionine zwitterion + (6S)-5,6,7,8-tetrahydrofolate <-> homocysteine zwitterion + 5-methyltetrahydrofolate(2-) in the intracellular. 5-Methyltetrahydrofolate:L-homocysteine S-methyltransferase (EC 2.1.1.13, 2.1.1.14), no gene assigned. KEGG R00946.
- homocysteine zwitterion + (S)-4,5-dihydroxypentane-2,3-dione <-> S-(5-deoxy-D-ribos-5-yl)-L-homocysteine zwitterion in the intracellular. S-(5-deoxy-D-ribos-5-yl)-L-homocysteine homocysteine-lyase [(4S)-4,5-dihydroxypentan-2,3-dione-forming] (EC 4.4.1.21), encoded by BG_RS01830 [BG0376]. KEGG R01291.
- adenine + S-(5-deoxy-D-ribos-5-yl)-L-homocysteine zwitterion <-> S-adenosyl-L-homocysteine + H2O in the intracellular. S-Adenosyl-L-homocysteine homocysteinylribohydrolase (EC 3.2.2.9), encoded by BG_RS01820 [BG0374] or BG_RS02925 [BG0601]. KEGG R00194.

Genes: BG_RS01820, BG_RS02925, metK, MetaCyc_BG0375_MONOMER, BG_RS01830, BG_RS00420